AGORA2 Roseburia faecis ERR2230155: Glutamate metabolism
Organism: Roseburia faecis ERR2230155
5 reactions and 9 genes.

reaction | equation | compartment | EC | gene rule | PMID
GLUR: glutamate racemase | D-Glutamate <=> L-glutamate | cytosol | 5.1.1.3 | ERR2230155.contigs.RAST.CDS.2628 | -
GLNS: Glutamine Synthetase | ATP + L-glutamate + Ammonium => ADP + L-glutamine + H+ + phosphate | cytosol | 6.3.1.2 | ERR2230155.contigs.RAST.CDS.2610 or ERR2230155.contigs.RAST.CDS.2482 | -
GLUN: glutaminase | L-glutamine + H2O => L-glutamate + Ammonium | cytosol | 1.4.1.13, 1.4.7.1, 3.5.1.2, 3.5.1.38, 4.3.3.6, 6.3.4.2, 6.3.5.2, 6.3.5.4, 6.3.5.5 | ERR2230155.contigs.RAST.CDS.2841 | -
GLUDy: glutamate dehydrogenase (NADP) | L-glutamate + H2O + NADP+ <=> 2-Oxoglutarate + H+ + NADPH + Ammonium | cytosol | 1.4.1.4 | ERR2230155.contigs.RAST.CDS.2657 | -
GLUOX: L-Glutamate:NADP+ oxidoreductase (transaminating) | 2 L-glutamate + NADP+ <=> 2-Oxoglutarate + L-glutamine + H+ + NADPH | cytosol | 1.4.1.13 | (ERR2230155.contigs.RAST.CDS.3591 or ERR2230155.contigs.RAST.CDS.2201 or ERR2230155.contigs.RAST.CDS.3411) and ERR2230155.contigs.RAST.CDS.2200 | -

Genes: ERR2230155.contigs.RAST.CDS.2610, ERR2230155.contigs.RAST.CDS.2482, ERR2230155.contigs.RAST.CDS.2657, ERR2230155.contigs.RAST.CDS.2841, ERR2230155.contigs.RAST.CDS.3591, ERR2230155.contigs.RAST.CDS.2201, ERR2230155.contigs.RAST.CDS.3411, ERR2230155.contigs.RAST.CDS.2200, ERR2230155.contigs.RAST.CDS.2628